Organism: Halanaerobium kushneri. Proteins placed by automatic annotation (unreviewed entries).

Sub-pathway: L-homocysteine from S-adenosyl-L-homocysteine
Step 1 of 1: adenosylhomocysteinase (EC 3.13.2.1). Genes: ahcY (SAMN05421834_1089, A0A1N6VGY3)
  S-adenosyl-L-homocysteine + H2O = L-homocysteine + adenosine [RHEA:21708]

Pathway: L-homocysteine biosynthesis (amino-acid biosynthesis) in Halanaerobium kushneri.
